# Cysteine and methionine metabolism - Mycobacterium novum
KEGG pathway mnm00270
Organism: Mycobacterium novum (Prokaryotes > Bacteria > Actinomycetota > Mycobacterium)
Genes are placed on KEGG's reference pathway by orthology. The organism may not use every step.
Only part of this genome's gene assignments is listed here.
Class: Metabolism > Amino acid metabolism

Methionine biosynthesis, aspartate => homoserine => methionine (module M00017, complete in this genome)
1. L-Aspartate => 4-Phospho-L-aspartate. ATP + L-Aspartate <=> ADP + 4-Phospho-L-aspartate (R00480, EC 2.7.2.4). Catalysed by aspartate kinase: ask (MNVM_22080).
2. 4-Phospho-L-aspartate => L-Aspartate 4-semialdehyde. L-Aspartate 4-semialdehyde + Orthophosphate + NADP+ <=> 4-Phospho-L-aspartate + NADPH + H+ (R02291, EC 1.2.1.11). Catalysed by aspartate-semialdehyde dehydrogenase: asd (MNVM_22090).
3. L-Aspartate 4-semialdehyde <=> L-Homoserine. L-Homoserine + NAD+ <=> L-Aspartate 4-semialdehyde + NADH + H+ (R01773, EC 1.1.1.3). Catalysed by homoserine dehydrogenase: MNVM_05650. Alternatively: L-Homoserine + NADP+ <=> L-Aspartate 4-semialdehyde + NADPH + H+ (R01775, EC 1.1.1.3). Catalysed by homoserine dehydrogenase: MNVM_05650.
4. L-Homoserine <=> O-Succinyl-L-homoserine. Succinyl-CoA + L-Homoserine <=> CoA + O-Succinyl-L-homoserine (R01777, EC 2.3.1.46). Catalysed by homoserine O-acetyltransferase/O-succinyltransferase: metX (MNVM_28810).
5. O-Succinyl-L-homoserine => L-Cystathionine. O-Succinyl-L-homoserine + L-Cysteine <=> L-Cystathionine + Succinate (R03260, EC 2.5.1.48). Catalysed by cystathionine gamma-synthase: metB (MNVM_08120).
6. From the product of step 3: L-Homoserine => O-Phospho-L-homoserine. ATP + L-Homoserine <=> ADP + O-Phospho-L-homoserine (R01771, EC 2.7.1.39). Catalysed by homoserine kinase: thrB (MNVM_05630).
7. O-Phospho-L-homoserine => L-Cystathionine. Reaction R13363.
8. L-Cystathionine => L-Homocysteine. L-Cystathionine + H2O <=> L-Homocysteine + Ammonia + Pyruvate (R01286, EC 4.4.1.13). Catalysed by cysteine-S-conjugate beta-lyase: MNVM_06000.
9. L-Homocysteine => L-Methionine. 5-Methyltetrahydrofolate + L-Homocysteine <=> Tetrahydrofolate + L-Methionine (R00946, EC 2.1.1.13). Catalysed by 5-methyltetrahydrofolate--homocysteine methyltransferase: metH (MNVM_00940). Alternatively: 5-Methyltetrahydropteroyltri-L-glutamate + L-Homocysteine <=> Tetrahydropteroyltri-L-glutamate + L-Methionine (R04405, EC 2.1.1.14). Catalysed by 5-methyltetrahydropteroyltriglutamate--homocysteine methyltransferase: metE (MNVM_07480).

Methionine degradation (module M00035, complete in this genome)
1. L-Methionine => S-Adenosyl-L-methionine. Orthophosphate + Diphosphate + S-Adenosyl-L-methionine <=> ATP + L-Methionine + H2O (R00177, EC 2.5.1.6). Catalysed by S-adenosylmethionine synthetase: metK (MNVM_37480).
2. S-Adenosyl-L-methionine => S-Adenosyl-L-homocysteine. S-Adenosyl-L-methionine + DNA cytosine <=> S-Adenosyl-L-homocysteine + 5-Methylcytosine in DNA (R04858, EC 2.1.1.37). Catalysed by DNA (cytosine-5)-methyltransferase 1: MNVM_12230.
3. S-Adenosyl-L-homocysteine => L-Homocysteine. S-Adenosyl-L-homocysteine + H2O <=> Adenosine + L-Homocysteine (R00192, EC 3.13.2.1). Catalysed by adenosylhomocysteinase: ahcY (MNVM_30810).
4. L-Serine + L-Homocysteine => L-Cystathionine. L-Serine + L-Homocysteine <=> L-Cystathionine + H2O (R01290, EC 4.2.1.22). Catalysed by cystathionine beta-synthase: MNVM_08140.

Cysteine biosynthesis, serine => cysteine (module M00021, complete in this genome)
1. L-Serine <=> O-Acetyl-L-serine. L-Serine + Acetyl-CoA <=> O-Acetyl-L-serine + CoA (R00586, EC 2.3.1.30). Catalysed by serine O-acetyltransferase: MNVM_02200.
2. O-Acetyl-L-serine + Hydrogen sulfide => L-Cysteine. O-Acetyl-L-serine + Hydrogen sulfide <=> L-Cysteine + Acetate (R00897, EC 2.5.1.47). Catalysed by cysteine synthase: MNVM_02190, MNVM_22360.

Further reactions
5'-Methylthioadenosine => S-Methyl-5-thio-D-ribose 1-phosphate. 5'-Methylthioadenosine + Orthophosphate <=> Adenine + S-Methyl-5-thio-D-ribose 1-phosphate (R01402, EC 2.4.2.28). Catalysed by 5'-methylthioadenosine phosphorylase: mtnP (MNVM_12900); purine-nucleoside/S-methyl-5'-thioadenosine phosphorylase / adenosine deaminase: MNVM_01240.
Methanethiol => L-Methionine. O-Acetyl-L-homoserine + Methanethiol <=> L-Methionine + Acetate (R00651, EC 2.5.1.49). Catalysed by O-acetylhomoserine (thiol)-lyase: metC (MNVM_28820).
L-Homocysteine => L-Methionine. S-Methyl-L-methionine + L-Homocysteine <=> 2 L-Methionine (R11063, EC 2.1.1.10). Catalysed by homocysteine S-methyltransferase: mmuM (MNVM_04410).
L-Homoserine => O-Acetyl-L-homoserine. Acetyl-CoA + L-Homoserine <=> CoA + O-Acetyl-L-homoserine (R01776, EC 2.3.1.31). Catalysed by homoserine O-acetyltransferase/O-succinyltransferase: metX.
O-Acetyl-L-homoserine => L-Homocysteine. O-Acetyl-L-homoserine + Hydrogen sulfide <=> L-Homocysteine + Acetate (R01287, EC 2.5.1.49). Catalysed by O-acetylhomoserine (thiol)-lyase: metC.
O-Acetyl-L-homoserine => L-Homocysteine. O-Acetyl-L-homoserine + Thiosulfate + Thioredoxin + H+ <=> L-Homocysteine + Sulfite + Thioredoxin disulfide + Acetate (R02026). Catalysed by cystathionine gamma-synthase: metB; O-acetylhomoserine (thiol)-lyase: metC.
O-Acetyl-L-homoserine => L-Cystathionine. O-Acetyl-L-homoserine + L-Cysteine <=> L-Cystathionine + Acetate (R03217, EC 2.5.1.48). Catalysed by cystathionine gamma-synthase: metB.
O-Succinyl-L-homoserine => 2-Oxobutanoate. O-Succinyl-L-homoserine + H2O <=> 2-Oxobutanoate + Succinate + Ammonia (R00999, EC 2.5.1.48). Catalysed by cystathionine gamma-synthase: metB.
2-Oxobutanoate <=> (S)-2-Aminobutanoate. (S)-2-Aminobutanoate + 2-Oxoglutarate <=> 2-Oxobutanoate + L-Glutamate (R10991, EC 2.6.1.42). Catalysed by branched-chain amino acid aminotransferase: ilvE (MNVM_01790).
(S)-2-Aminobutanoate => gamma-L-Glutamyl-L-2-aminobutyrate. ATP + L-Glutamate + (S)-2-Aminobutanoate <=> ADP + Orthophosphate + gamma-L-Glutamyl-L-2-aminobutyrate (R10993, EC 6.3.2.2). Catalysed by glutamate---cysteine ligase: egtA (MNVM_22150).
O-Succinyl-L-homoserine => L-Homocysteine. O-Succinyl-L-homoserine + Hydrogen sulfide <=> L-Homocysteine + Succinate (R01288, EC 2.5.1.48, 2.5.1.-). Catalysed by cystathionine gamma-synthase: metB; O-succinylhomoserine sulfhydrylase: metZ (MNVM_14520).
L-Cysteine <=> Pyruvate. L-Cysteine + H2O <=> Hydrogen sulfide + Pyruvate + Ammonia (R00782, EC 4.4.1.13). Catalysed by cysteine-S-conjugate beta-lyase: MNVM_06000.
Mercaptopyruvate => Pyruvate. Mercaptopyruvate + Thioredoxin <=> Hydrogen sulfide + Pyruvate + Thioredoxin disulfide (R03105, EC 2.8.1.2). Catalysed by thiosulfate/3-mercaptopyruvate sulfurtransferase: MNVM_03300, MNVM_25350, sseA (MNVM_30270).
L-Cystine => Thiocysteine. L-Cystine + H2O <=> Pyruvate + Ammonia + Thiocysteine (R02408, EC 4.4.1.13). Catalysed by cysteine-S-conjugate beta-lyase: MNVM_06000.
O-Phospho-L-serine <=> 3-Phosphonooxypyruvate. O-Phospho-L-serine + 2-Oxoglutarate <=> 3-Phosphonooxypyruvate + L-Glutamate (R04173, EC 2.6.1.52). Catalysed by phosphoserine aminotransferase: serC (MNVM_10330).
3-Phosphonooxypyruvate <=> 3-Phospho-D-glycerate. 3-Phospho-D-glycerate + NAD+ <=> 3-Phosphonooxypyruvate + NADH + H+ (R01513, EC 1.1.1.95). Catalysed by D-3-phosphoglycerate dehydrogenase / 2-oxoglutarate reductase: serA (MNVM_33310).
O-Phospho-L-serine => L-Cysteine. O-Phospho-L-serine + Hydrogen sulfide <=> L-Cysteine + Orthophosphate (R07274, EC 2.5.1.47). Catalysed by cysteine synthase: MNVM_02190, MNVM_22360.
(2R)-3-Sulfolactate <=> 3-Sulfopyruvate. (2R)-3-Sulfolactate + NAD+ <=> 3-Sulfopyruvate + NADH + H+ (R07136, EC 1.1.1.37). Catalysed by malate dehydrogenase: mdh (MNVM_06210).

Modules complete in this genome
Cysteine biosynthesis, serine => cysteine (M00021)
Methionine degradation (M00035)
Methionine biosynthesis, aspartate => homoserine => methionine (M00017)
